One subsystem of EMBL GEMs Thermus caliditerrae YIM 77777, a genome-scale metabolic model of Thermus caliditerrae YIM 77777: 5 reactions and 3 genes.
The model file names no subsystems; reactions are grouped by the subsystem or pathway that their identifiers have in BiGG, VMH, KEGG or MetaCyc, so a group may be only a fragment of its pathway.

- H2O + NMN -> Phosphate + N Ribosylnicotinamide C11H15N2O5 in the cytosol. Nicotinamide ribonucleotide phosphohydrolase (EC 3.1.3.5), encoded by WP_038047803.1.
- Phosphate + N Ribosylnicotinamide C11H15N2O5 <-> H+ + Nicotinamide + Alpha-D-Ribose 1-phosphate in the cytosol. Purine nucleoside phosphorylase (EC 2.4.2.1), encoded by WP_038045688.1 or WP_081914485.1.
- H+ + Nicotinate + Alpha-D-Ribose 1-phosphate -> Phosphate + Nicotinate D-ribonucleoside in the cytosol. Nucleotide phosphatase (EC 2.4.2.1), encoded by WP_081914485.1.
- ATP + Nicotinate D-ribonucleoside -> ADP + H+ + Nicotinate D-ribonucleotide in the cytosol. Nicotinate D-ribonucleotide synthase (ATP) (EC 2.7.1.173), encoded by WP_038047803.1.
- H2O + Nicotinate D-ribonucleotide -> Phosphate + Nicotinate D-ribonucleoside in the cytosol. 5'-nucleotidase (EC 3.1.3.5), encoded by WP_038047803.1.

Subsystem: NAD Metabolism